Organism: Lawsonella clevelandensis. Proteins placed by automatic annotation (unreviewed entries).

Sub-pathway: (S)-dihydroorotate from bicarbonate
Step 1 of 3: carbamoyl-phosphate synthase (glutamine-hydrolyzing) (EC 6.3.5.5); glutaminase (EC 3.5.1.2). Genes: carA (LC603019_00085, A0A5E3ZW57)
  hydrogencarbonate + L-glutamine + 2 ATP + H2O = carbamoyl phosphate + L-glutamate + 2 ADP + phosphate + 2 H(+) [RHEA:18633]
  L-glutamine + H2O = L-glutamate + NH4(+) [RHEA:15889]
Step 1 of 3: carbamoyl-phosphate synthase (glutamine-hydrolyzing) (EC 6.3.5.5); carbamoyl-phosphate synthase (ammonia) (EC 6.3.4.16). Genes: carB (LC603019_00084, A0A0M4MWN0)
  hydrogencarbonate + L-glutamine + 2 ATP + H2O = carbamoyl phosphate + L-glutamate + 2 ADP + phosphate + 2 H(+) [RHEA:18633]
  hydrogencarbonate + NH4(+) + 2 ATP = carbamoyl phosphate + 2 ADP + phosphate + 2 H(+) [RHEA:18029]
Step 2 of 3: aspartate carbamoyltransferase (EC 2.1.3.2). Genes: pyrB (LC603019_00087, A0A0M4LY94)
  carbamoyl phosphate + L-aspartate = N-carbamoyl-L-aspartate + phosphate + H(+) [RHEA:20013]
Step 3 of 3: dihydroorotase (EC 3.5.2.3). Genes: pyrC (LC603019_00086, A0A5E3ZVW4)
  (S)-dihydroorotate + H2O = N-carbamoyl-L-aspartate + H(+) [RHEA:24296]

Sub-pathway: orotate from (S)-dihydroorotate (quinone route)
Step 1 of 1: dihydroorotate dehydrogenase (quinone) (EC 1.3.5.2). Genes: pyrD (LC603019_00041, A0A5E3ZUP7)
  (S)-dihydroorotate + a quinone = orotate + a quinol [RHEA:30187]

Sub-pathway: UMP from orotate
Step 1 of 2: orotate phosphoribosyltransferase (EC 2.4.2.10). Genes: pyrE (LC603019_01088, A0A0M4MCE1)
  orotidine 5'-phosphate + diphosphate = orotate + 5-phospho-alpha-D-ribose 1-diphosphate [RHEA:10380]
Step 2 of 2: orotidine-5'-phosphate decarboxylase (EC 4.1.1.23). Genes: pyrF (LC603019_00083, A0A5E3ZVC3)
  orotidine 5'-phosphate + H(+) = UMP + CO2 [RHEA:11596]

Pathway: UMP biosynthesis via de novo pathway (pyrimidine metabolism) in Lawsonella clevelandensis.
